Ligand: Pag.A05G000695.1.v3.1
Organism: Populus alba x Populus glandulosa

Receptors in cell-cell communication lists:
Pag.A18G000599.5.v3.1: listed by PlantPhoneDB; from orthologs